Protein biosynthesis > ribosome biogenesis > small ribosomal subunit (SSU) > SSU proteome > component uS19
Chenopodium quinoa, MapMan bin assignment (MapMan store resource 546)

Identifier: 17.1.3.1.23
Parent bin: Protein biosynthesis > ribosome biogenesis > small ribosomal subunit (SSU) > SSU proteome

Genes assigned to this bin (2):
- aur62011924-ra
- aur62032240-ra
